Phospholipid metabolism in Nocardiopsis metallicus

Class: Lipid metabolism. Proteins placed by automatic annotation (unreviewed entries).

Member: phosphate acyltransferase (EC 2.3.1.274). Genes: plsX (HNR07_004230, A0A840WCH0)
  a fatty acyl-[ACP] + phosphate = an acyl phosphate + holo-[ACP] [RHEA:42292]
Other members. Genes: HNR07_000134 (A0A840WB44)
